Methylglyoxal degradation in Phaeomoniella chlamydospora

Class: Secondary metabolite metabolism. Proteins placed by automatic annotation (unreviewed entries).

Other members. Genes: UCRPC4_g00767 (A0A0G2GXM9)
